# alpha-Linolenic acid metabolism - Paraglaciecola psychrophila
KEGG pathway gps00592
Organism: Paraglaciecola psychrophila (Prokaryotes > Bacteria > other Gammaproteobacteria > Paraglaciecola)
Derived from the reference map by orthology, which does not show that the pathway is active here.
Class: Metabolism > Lipid metabolism

## Reactions
* 3-Oxo-OPC8-CoA => OPC6-CoA. OPC6-CoA + Acetyl-CoA <=> CoA + 3-Oxo-OPC8-CoA (R07891, EC 2.3.1.16). Catalysed by acetyl-CoA acyltransferase: C427_1828, fadI (C427_1898), C427_5359.
* 3-Oxo-OPC6-CoA => OPC4-CoA. OPC4-CoA + Acetyl-CoA <=> CoA + 3-Oxo-OPC6-CoA (R07895, EC 2.3.1.16). Catalysed by acetyl-CoA acyltransferase: C427_1828, fadI, C427_5359.
* 3-Oxo-OPC4-CoA => (+)-7-Isojasmonic acid CoA. (+)-7-Isojasmonic acid CoA + Acetyl-CoA <=> CoA + 3-Oxo-OPC4-CoA (R07899, EC 2.3.1.16). Catalysed by acetyl-CoA acyltransferase: C427_1828, fadI, C427_5359.
* Phosphatidylcholine => (9Z,12Z,15Z)-Octadecatrienoic acid. Phosphatidylcholine + H2O <=> 1-Acyl-sn-glycero-3-phosphocholine + (9Z,12Z,15Z)-Octadecatrienoic acid (R07859, EC 3.1.1.4). Catalysed by phospholipase A1/A2: C427_0773; TAG lipase / steryl ester hydrolase / phospholipase A2 / LPA acyltransferase: C427_1786.
* Phosphatidylcholine => (9Z,12Z,15Z)-Octadecatrienoic acid. Phosphatidylcholine + H2O <=> 2-Acyl-sn-glycero-3-phosphocholine + (9Z,12Z,15Z)-Octadecatrienoic acid (R07860, EC 3.1.1.32). Catalysed by phospholipase A1/A2: C427_0773.
